Organism: Amborella trichopoda
Source: MapMan bin assignment (PLAZA 5.0)

Genes assigned to this bin (1):
- ATR0829G204

MapMan bin: Protein modification > acetylation > N-terminal acetylase (NAA60)
Identifier: 18.2.7
Parent bin: Protein modification > acetylation
